Lipid metabolism > lipid degradation > fatty acid degradation > glyoxylate cycle > malate synthase
Sequoiadendron giganteum, MapMan bin assignment (PLAZA 5.0)

Identifier: 5.7.3.6.4
Parent bin: Lipid metabolism > lipid degradation > fatty acid degradation > glyoxylate cycle

Genes assigned to this bin (1):
- SEGI_27575
